# XP+001054187
Organism: Rattus norvegicus (translated from human by orthology)
Evidence: text mining, prediction, high-throughput screens or automatic expansion of pathway diagrams; not curated as such by hand
Identifier: XP_001054187

Text-mined or predicted regulation:
Phosphorylation at Tyr194 by F7EK55 [NCI-PID, Reactome; PMID 11727828, 18291705, 8622669, 9362518, 9790884]; A6J6S3 [NCI-PID; PMID 12038794, 8636072]; Esr2 [NCI-PID; PMID 17535799]; A6HY37 [NCI-PID; PMID 8910287]; Map3k12 [NCI-PID; PMID 8798750]